Organism: Homo sapiens

Predicted complexes listed under this subunit:
- [this subunit], DEUP1 [hu.MAP]
- [this subunit], ANXA13, DEUP1, DGKH, SPAG5 [hu.MAP2]

Subunit: MAFG